Organism: Chilo suppressalis. Proteins placed by automatic annotation (unreviewed entries).

Sub-pathway: serotonin from L-tryptophan
Step 1 of 2: tryptophan 5-monooxygenase (EC 1.14.16.4). Genes: TRH (A0A0G3VJK8)
  (6R)-L-erythro-5,6,7,8-tetrahydrobiopterin + L-tryptophan + O2 = 5-hydroxy-L-tryptophan + (4aS,6R)-4a-hydroxy-L-erythro-5,6,7,8-tetrahydrobiopterin [RHEA:16709]

Pathway: serotonin biosynthesis (aromatic compound metabolism) in Chilo suppressalis.
